Organism: Phytophthora kernoviae. Proteins placed by automatic annotation (unreviewed entries).

Sub-pathway: betaine aldehyde from choline (cytochrome c reductase route)
Step 1 of 1: choline dehydrogenase (EC 1.1.99.1). Genes: BBO99_00009094 (A0A3R7H2I3)
  choline + A = betaine aldehyde + AH2 [RHEA:17433]

Pathway: betaine biosynthesis via choline pathway (amine and polyamine biosynthesis) in Phytophthora kernoviae.
